Organism: Caenorhabditis elegans

Inferred computationally, by protein orthology, from the curated human pathway; names of forms and residue numbers follow that pathway's proteins.

Steps:

Reaction 1: Activated FGFR2:p-SHC1:GRB2:SOS1 activates RAS nucleotide exchange
Inputs: p21 RAS:GDP [plasma membrane] + GTP [cytosol]
Outputs: GDP [cytosol] + p21 RAS:GTP [plasma membrane]
Enzyme or catalyst: Activated FGFR2:pY-SHC1:GRB2:SOS1 [plasma membrane], guanyl-nucleotide exchange factor activity
Where:
  p21 RAS:GDP = complex of GDP, mature p21 RAS
  mature p21 RAS = any of S-Farn-Me-PalmS KRAS4A (let-60), S-Farn-Me PalmS NRAS (let-60), S-Farn-Me-2xPalmS HRAS (let-60), S-Farn-Me KRAS4B (let-60)
  S-Farn-Me-PalmS KRAS4A (let-60): with S-farnesyl-L-cysteine methyl ester at 186, S-palmitoyl-L-cysteine at 180
  S-Farn-Me PalmS NRAS (let-60): with S-farnesyl-L-cysteine methyl ester at 186, S-palmitoyl-L-cysteine at 181
  S-Farn-Me-2xPalmS HRAS (let-60): with S-farnesyl-L-cysteine methyl ester at 186, S-palmitoyl-L-cysteine at 181, S-palmitoyl-L-cysteine at 184
  S-Farn-Me KRAS4B (let-60): with S-farnesyl-L-cysteine methyl ester at 185
  p21 RAS:GTP = complex of mature p21 RAS, GTP
  Activated FGFR2:pY-SHC1:GRB2:SOS1 = complex of Activated FGFR2:pY-SHC1, GRB2-1:SOS1
  Activated FGFR2:pY-SHC1 = complex of Activated FGFR2, Ghost homologue of p-SHC1 p46,p52
  Activated FGFR2 = any of Activated FGFR2b homodimer bound to FGF, Activated FGFR2c homodimer bound to FGF
  Activated FGFR2b homodimer bound to FGF = any of Activated FGFR2b long homodimer, Activated FGFR2b short homodimer bound to FGF
  Activated FGFR2b long homodimer = complex of 2 let-756(16-155), HS, 2 p-8Y-FGFR2-3 (egl-15)
  HS = heparan sulfate
  p-8Y-FGFR2-3 (egl-15): with O4'-phospho-L-tyrosine at 467, O4'-phospho-L-tyrosine at 587, O4'-phospho-L-tyrosine at 589, O4'-phospho-L-tyrosine at 657, O4'-phospho-L-tyrosine at 658, O4'-phospho-L-tyrosine at 734, O4'-phospho-L-tyrosine at 770, O4'-phospho-L-tyrosine at 780
  Activated FGFR2b short homodimer bound to FGF = complex of 2 let-756(16-155), HS, 2 phospho-Phosphorylated Fibroblast growth factor receptor 2b short (egl-15)
  phospho-Phosphorylated Fibroblast growth factor receptor 2b short (egl-15): with O4'-phospho-L-tyrosine at 465, O4'-phospho-L-tyrosine at 585, O4'-phospho-L-tyrosine at 587, O4'-phospho-L-tyrosine at 655, O4'-phospho-L-tyrosine at 656, O4'-phospho-L-tyrosine at 732, O4'-phospho-L-tyrosine at 768, O4'-phospho-L-tyrosine at 777
  Activated FGFR2c homodimer bound to FGF = any of Activated FGFR2c long homodimer, Activated FGFR2c short homodimer bound to FGF
  Activated FGFR2c long homodimer = complex of 2 FGFR1c-binding FGFs, HS, 2 p-8Y-FGFR2c long (egl-15)
  FGFR1c-binding FGFs = any of let-756(16-155), egl-17
  p-8Y-FGFR2c long (egl-15): with O4'-phospho-L-tyrosine at 466, O4'-phospho-L-tyrosine at 586, O4'-phospho-L-tyrosine at 588, O4'-phospho-L-tyrosine at 656, O4'-phospho-L-tyrosine at 657, O4'-phospho-L-tyrosine at 733, O4'-phospho-L-tyrosine at 769, O4'-phospho-L-tyrosine at 779
  Activated FGFR2c short homodimer bound to FGF = complex of 2 FGFR1c-binding FGFs, HS, 2 p-8Y-FGFR2-5 (egl-15)
  p-8Y-FGFR2-5 (egl-15): with O4'-phospho-L-tyrosine at 464, O4'-phospho-L-tyrosine at 584, O4'-phospho-L-tyrosine at 586, O4'-phospho-L-tyrosine at 654, O4'-phospho-L-tyrosine at 655, O4'-phospho-L-tyrosine at 731, O4'-phospho-L-tyrosine at 767, O4'-phospho-L-tyrosine at 777
  GRB2-1:SOS1 = complex of sos-1, sem-5
Evidence (PubMed): 8493579

Members (6): egl-15, egl-17, let-60, let-756, sem-5, sos-1

Name of the pathway: SHC-mediated cascade:FGFR2
Reactome R-CEL-5654699

Part of: Downstream signaling of activated FGFR2

Evidence (PubMed): 7559490, 15863030, 9045692, 18840094, 9480847, 8264585